Pathway: Pantothenate and CoA biosynthesis - Rhizoctonia solani
KEGG pathway rsx00770
Organism: Rhizoctonia solani (Eukaryotes > Fungi > Basidiomycetes > Agaricomycetes)
The steps and any description are KEGG's general ones. This genome's genes are matched to them by orthology.
Only part of this genome's gene assignments is listed here.
Class: Metabolism > Metabolism of cofactors and vitamins

Pantothenate biosynthesis, valine/L-aspartate => pantothenate (module M00119, partly present)
(1) L-Valine <=> 3-Methyl-2-oxobutanoic acid. L-Valine + 2-Oxoglutarate <=> 3-Methyl-2-oxobutanoic acid + L-Glutamate (R01214, EC 2.6.1.42). Catalysed by branched-chain amino acid aminotransferase: RhiXN_01015, RhiXN_01084.
(2) 3-Methyl-2-oxobutanoic acid => 2-Dehydropantoate. 5,10-Methylenetetrahydrofolate + 3-Methyl-2-oxobutanoic acid + H2O <=> Tetrahydrofolate + 2-Dehydropantoate (R01226, EC 2.1.2.11). Catalysed by 3-methyl-2-oxobutanoate hydroxymethyltransferase: RhiXN_07244.
(3) 2-Dehydropantoate <=> (R)-Pantoate. (R)-Pantoate + NADP+ <=> 2-Dehydropantoate + NADPH + H+ (R02472, EC 1.1.1.169). Catalysed by 2-dehydropantoate 2-reductase: RhiXN_11563.
(4) New starting compound: L-Aspartate => beta-Alanine. Reaction R00489.
(5) (R)-Pantoate + beta-Alanine => Pantothenate. ATP + (R)-Pantoate + beta-Alanine <=> AMP + Diphosphate + Pantothenate (R02473, EC 6.3.2.1). Catalysed by pantoate--beta-alanine ligase: RhiXN_12177.

Further reactions
Pantothenate => D-4'-Phosphopantothenate. ATP + Pantothenate <=> ADP + D-4'-Phosphopantothenate (R03018, EC 2.7.1.33). Catalysed by type II pantothenate kinase: RhiXN_11615.
D-4'-Phosphopantothenate => (R)-4'-Phosphopantothenoyl-L-cysteine. ATP + D-4'-Phosphopantothenate + L-Cysteine <=> AMP + Diphosphate + (R)-4'-Phosphopantothenoyl-L-cysteine (R04230, EC 6.3.2.51). Catalysed by phosphopantothenate---cysteine ligase (ATP): RhiXN_10502.
3-Aminopropanal => beta-Alanine. 3-Aminopropanal + NAD+ + H2O <=> beta-Alanine + NADH + H+ (R00904, EC 1.2.1.3). Catalysed by aldehyde dehydrogenase (NAD+): RhiXN_00610, RhiXN_00630, RhiXN_01195, RhiXN_01196.
Pyruvate => (S)-2-Acetolactate. (S)-2-Acetolactate + CO2 <=> 2 Pyruvate (R00226, EC 2.2.1.6). Catalysed by acetolactate synthase I/II/III large subunit: RhiXN_04118; acetolactate synthase I/III small subunit: RhiXN_10474.
(S)-2-Acetolactate => (R)-2,3-Dihydroxy-3-methylbutanoate. (R)-2,3-Dihydroxy-3-methylbutanoate + NADP+ <=> (S)-2-Acetolactate + NADPH + H+ (R04439, EC 1.1.1.86). Catalysed by ketol-acid reductoisomerase: RhiXN_02782.
(R)-2,3-Dihydroxy-3-methylbutanoate => 3-Methyl-2-oxobutanoic acid. (R)-2,3-Dihydroxy-3-methylbutanoate <=> 3-Methyl-2-oxobutanoic acid + H2O (R04441, EC 4.2.1.9). Catalysed by dihydroxy-acid dehydratase: RhiXN_06008, RhiXN_09193.
Pantetheine => Pantetheine 4'-phosphate. ATP + Pantetheine <=> ADP + Pantetheine 4'-phosphate (R02971, EC 2.7.1.33). Catalysed by type II pantothenate kinase: RhiXN_11615.
N-((R)-Pantothenoyl)-L-cysteine => (R)-4'-Phosphopantothenoyl-L-cysteine. ATP + N-((R)-Pantothenoyl)-L-cysteine <=> ADP + (R)-4'-Phosphopantothenoyl-L-cysteine (R04391, EC 2.7.1.33). Catalysed by type II pantothenate kinase: RhiXN_11615.

Modules complete in this genome
Valine/isoleucine biosynthesis, pyruvate => valine / 2-oxobutanoate => isoleucine (M00019)
